Base excision repair - Sphingopyxis sp. J-6
KEGG pathway spjj03410
Organism: Sphingopyxis sp. J-6 (Prokaryotes > Bacteria > Alphaproteobacteria > Sphingopyxis)
Derived from the reference map by orthology, which does not show that the pathway is active here.
Class: Genetic Information Processing > Replication and repair

Genes
nth (V6U71_21870): (GenBank) endonuclease III [K10773; EC 3.2.2.-, 4.2.99.18]
ung (V6U71_18810): (GenBank) uracil-DNA glycosylase [K03648; EC 3.2.2.27]
V6U71_18255: A/G-specific adenine glycosylase [K03575; EC 3.2.2.31]
mutM (V6U71_22030): (GenBank) bifunctional DNA-formamidopyrimidine glycosylase/DNA-(apurinic or apyrimidinic site) lyase [K10563; EC 3.2.2.23, 4.2.99.18]
V6U71_13930: DNA-3-methyladenine glycosylase [K01247; EC 3.2.2.21]
V6U71_02040: UdgX family uracil-DNA binding protein [K21929; EC 3.2.2.27]
V6U71_08690: uracil-DNA glycosylase family protein [K21929; EC 3.2.2.27]
V6U71_09515: uracil-DNA glycosylase [K21929; EC 3.2.2.27]
xth (V6U71_01735): (GenBank) exodeoxyribonuclease III [K01142; EC 3.1.11.2]
xth (V6U71_13305): (GenBank) exodeoxyribonuclease III [K01142; EC 3.1.11.2]
V6U71_18660: exodeoxyribonuclease III [K01142; EC 3.1.11.2]
polA (V6U71_02675): (GenBank) DNA polymerase I [K02335; EC 2.7.7.7]
recJ (V6U71_21145): (GenBank) single-stranded-DNA-specific exonuclease RecJ [K07462; EC 3.1.-.-]
ligA (V6U71_17865): (GenBank) NAD-dependent DNA ligase LigA [K01972; EC 6.5.1.2]
